Carbohydrates and related molecules in Luteimonas mephitis DSM 12574
Subsystem of EMBL GEMs Luteimonas mephitis DSM 12574, a genome-scale metabolic model of Luteimonas mephitis DSM 12574. It holds 4 reactions and 2 genes.
The model file names no subsystems; reactions are grouped by the subsystem or pathway that their identifiers have in BiGG, VMH, KEGG or MetaCyc, so a group may be only a fragment of its pathway.

1. Aldehyde dehydrogenase  propanal  NAD (ALDD3)
   H2O + NAD+ + Propanal → 2 H+ + NADH + Propionate (n-C3:0)  (cytosol)
   Genes: WP_027079508.1

2. FORAMD, EC 3.5.1.49
   H2O + Formamide → Formate + Ammonium  (cytosol)

3. Inositol catabolic reactions  lumped (INSCR)
   ATP + 2-Inosose → ADP + Dihydroxyacetone phosphate + 2 H+ + Malonate semialdehyde  (cytosol)

4. Methyl cis aconitase (MCA)
   2-Methylcitrate ⇌ Methylisocitrate  (cytosol)
   Genes: WP_027080610.1

Genes: WP_027079508.1, WP_027080610.1